Organism: Pseudoduganella dura. Proteins placed by automatic annotation (unreviewed entries).

Sub-pathway: L-valine from pyruvate
Step 1 of 4: acetolactate synthase (EC 2.2.1.6). Genes: GJV26_21845 (A0A6I3XF62), ilvN (GJV26_21850, A0A6I3XRD2)
  2 pyruvate + H(+) = (2S)-2-acetolactate + CO2 [RHEA:25249]
Step 2 of 4: ketol-acid reductoisomerase (NADP(+)) (EC 1.1.1.86); ketol-acid reductoisomerase [NAD(P)(+)] (EC 1.1.1.383). Genes: ilvC (GJV26_21855, A0A6I3XFA2)
  (2R)-2,3-dihydroxy-3-methylbutanoate + NADP(+) = (2S)-2-acetolactate + NADPH + H(+) [RHEA:22068]
  (2R,3R)-2,3-dihydroxy-3-methylpentanoate + NADP(+) = (S)-2-ethyl-2-hydroxy-3-oxobutanoate + NADPH + H(+) [RHEA:13493]
Step 3 of 4: dihydroxy-acid dehydratase (EC 4.2.1.9). Genes: ilvD (GJV26_19235, A0A6I3XS27)
  (2R)-2,3-dihydroxy-3-methylbutanoate = 3-methyl-2-oxobutanoate + H2O [RHEA:24809]
  (2R,3R)-2,3-dihydroxy-3-methylpentanoate = (S)-3-methyl-2-oxopentanoate + H2O [RHEA:27694]
Step 4 of 4: branched-chain-amino-acid transaminase (EC 2.6.1.42). Genes: GJV26_23895 (A0A6I3XUT2)
  L-leucine + 2-oxoglutarate = 4-methyl-2-oxopentanoate + L-glutamate [RHEA:18321]
  L-isoleucine + 2-oxoglutarate = (S)-3-methyl-2-oxopentanoate + L-glutamate [RHEA:24801]
  L-valine + 2-oxoglutarate = 3-methyl-2-oxobutanoate + L-glutamate [RHEA:24813]

Pathway: L-valine biosynthesis (amino-acid biosynthesis) in Pseudoduganella dura.
